# RNA processing > RNA 3'-end processing > mRNA polyadenylation > Cleavage and Polyadenylation Specificity Factor (CPSF) complex > ubiquitin ligase component PQT3/MPE1

Organism: Triticum dicoccoides
Source: MapMan bin assignment (PLAZA 5.0)

Genes assigned to this bin (2):
- LOC119317424 (E3 ubiquitin ligase PARAQUAT TOLERANCE 3-like)
- TRIDC6BG046500

Identifier: 16.3.1.2.8
Parent bin: RNA processing > RNA 3'-end processing > mRNA polyadenylation > Cleavage and Polyadenylation Specificity Factor (CPSF) complex
